Clusters of the STRING functional association network
Organism: Porphyrobacter sanguineus

Mixed, incl. AsnC-type HTH domain, and NUDIX domain: SHN49892.1 (8-oxo-dGTP diphosphatase); SHN49900.1 (Pilus assembly protein Flp/PilA); SHN50217.1 (Lrp/AsnC family transcriptional regulator); SHN57893.1 (Transcriptional regulator, AsnC family); SHN57897.1 (Uncharacterized conserved protein); SHN57899.1 (Hypothetical protein)
Homologous recombination, and ATP-dependent activity, acting on DNA: recR (DNA replication and repair protein RecR); parC (DNA topoisomerase IV subunit A); rnhB (RNase HII); uvrC (Excinuclease ABC subunit C); SHN48688.1 (Phosphohistidine phosphatase); SHN48693.1 (ATP-dependent DNA helicase DinG); mutL (DNA mismatch repair protein MutL); dnaG (DNA primase); SHN49377.1 (Exonuclease RecJ); dnaE2 (Error-prone DNA polymerase); SHN49670.1 (ATP-dependent DNA helicase RecG); mfd (Transcription-repair coupling factor); SHN49796.1 (DNA helicase/exodeoxyribonuclease V, subunit A); topA (DNA topoisomerase I); SHN50707.1 (Single-strand binding protein); SHN52271.1 (DNA replication and repair protein RecO); priA (Replication restart DNA helicase PriA); SHN52893.1 (DNA polymerase III, chi subunit); recF (DNA replication and repair protein RecF); uvrB (Excinuclease ABC subunit B); lexA (Repressor LexA); gyrA (DNA gyrase subunit A); SHN54037.1 (DNA polymerase III, delta prime subunit); parE (DNA topoisomerase IV subunit B); SHN55184.1 (Conjugative relaxase domain-containing protein, TrwC/TraI family); SHN55214.1 (Single-strand binding protein); SHN56071.1 (DNA polymerase III, delta subunit); rnhA (RNase HI); dnaA (Chromosomal replication initiator protein DnaA); polA (DNA polymerase I); mutS (DNA mismatch repair protein MutS); SHN57957.1 (ATP-dependent DNA helicase, Rep family); SHN58226.1 (DNA polymerase III, beta subunit); SHN58483.1 (DNA polymerase III, alpha subunit); SHN58992.1 (DNA translocase FtsK); gyrB (DNA gyrase subunit B); dinB (DNA polymerase-4); SHN60358.1 (Hypothetical protein); dnaX (DNA polymerase-3 subunit gamma/tau); recA (Recombination protein RecA); uvrA (Excinuclease ABC subunit A); SHN60945.1 (AIPR protein); dnaQ (DNA polymerase-3 subunit epsilon); SHN63255.1 (Replicative DNA helicase); SHN63323.1 (ATP-dependent DNA helicase RecQ)
Mixed, incl. Helicase HerA, central domain, and Transglycosylase SLT domain: SHN57013.1 (Transglycosylase SLT domain-containing protein); SHN57017.1 (Hypothetical protein); SHN57918.1 (Holin of 3TMs, for gene-transfer release); SHN57929.1 (Hypothetical protein); SHN57931.1 (Hypothetical protein)
Homologous recombination, and Nucleotide excision repair: recR (DNA replication and repair protein RecR); rnhB (RNase HII); uvrC (Excinuclease ABC subunit C); SHN48688.1 (Phosphohistidine phosphatase); SHN48693.1 (ATP-dependent DNA helicase DinG); mutL (DNA mismatch repair protein MutL); dnaG (DNA primase); SHN49377.1 (Exonuclease RecJ); dnaE2 (Error-prone DNA polymerase); SHN49670.1 (ATP-dependent DNA helicase RecG); mfd (Transcription-repair coupling factor); SHN49796.1 (DNA helicase/exodeoxyribonuclease V, subunit A); topA (DNA topoisomerase I); SHN50707.1 (Single-strand binding protein); SHN52271.1 (DNA replication and repair protein RecO); priA (Replication restart DNA helicase PriA); SHN52893.1 (DNA polymerase III, chi subunit); uvrB (Excinuclease ABC subunit B); lexA (Repressor LexA); SHN54037.1 (DNA polymerase III, delta prime subunit); SHN55184.1 (Conjugative relaxase domain-containing protein, TrwC/TraI family); SHN55214.1 (Single-strand binding protein); SHN56071.1 (DNA polymerase III, delta subunit); rnhA (RNase HI); dnaA (Chromosomal replication initiator protein DnaA); polA (DNA polymerase I); mutS (DNA mismatch repair protein MutS); SHN57957.1 (ATP-dependent DNA helicase, Rep family); SHN58226.1 (DNA polymerase III, beta subunit); SHN58483.1 (DNA polymerase III, alpha subunit); SHN58992.1 (DNA translocase FtsK); dinB (DNA polymerase-4); SHN60358.1 (Hypothetical protein); dnaX (DNA polymerase-3 subunit gamma/tau); recA (Recombination protein RecA); uvrA (Excinuclease ABC subunit A); dnaQ (DNA polymerase-3 subunit epsilon); SHN63255.1 (Replicative DNA helicase); SHN63323.1 (ATP-dependent DNA helicase RecQ)
Mixed, incl. Phosphate ion transport, and ArsC family: SHN48588.1 (Chloramphenicol-sensitive protein RarD); SHN48591.1 (Hypothetical protein); SHN49368.1 (A nuclease family of the HNH/ENDO VII superfamily with conserved AHH); SHN49373.1 (Hypothetical protein); SHN49391.1 (Phosphate ABC transporter membrane protein 1, PhoT family); SHN49395.1 (Phosphate ABC transporter membrane protein 2, PhoT family); pstB (Phosphate ABC transporter ATP-binding protein, PhoT family); SHN49409.1 (Phosphate transport system protein); SHN50657.1 (Transcriptional regulator, Spx/MgsR family); SHN50853.1 (Arsenate reductase); SHN52579.1 (Predicted dithiol-disulfide isomerase, DsbA family); SHN52583.1 (NAD+ diphosphatase); SHN52586.1 (CubicO group peptidase, beta-lactamase class C family); SHN52590.1 (Hypothetical protein); SHN55815.1 (Hypothetical protein); SHN55818.1 (Transcriptional regulator, ArsR family); SHN55825.1 (Catechol 2,3-dioxygenase); SHN55829.1 (Protein-tyrosine-phosphatase); SHN55840.1 (Arsenite transporter, ACR3 family); SHN58957.1 (Phosphate ABC transporter substrate-binding protein, PhoT family); SHN58961.1 (Uncharacterized membrane protein); SHN58964.1 (GDYXXLXY protein)
Mixed, incl. ArsC family, and Thioredoxin: SHN50657.1 (Transcriptional regulator, Spx/MgsR family); SHN50853.1 (Arsenate reductase); SHN52579.1 (Predicted dithiol-disulfide isomerase, DsbA family); SHN52583.1 (NAD+ diphosphatase); SHN52586.1 (CubicO group peptidase, beta-lactamase class C family); SHN52590.1 (Hypothetical protein); SHN55815.1 (Hypothetical protein); SHN55818.1 (Transcriptional regulator, ArsR family); SHN55825.1 (Catechol 2,3-dioxygenase); SHN55829.1 (Protein-tyrosine-phosphatase); SHN55840.1 (Arsenite transporter, ACR3 family)
Mixed, incl. ArsC family, and Thioredoxin: SHN50657.1 (Transcriptional regulator, Spx/MgsR family); SHN50853.1 (Arsenate reductase); SHN52579.1 (Predicted dithiol-disulfide isomerase, DsbA family); SHN52583.1 (NAD+ diphosphatase); SHN52586.1 (CubicO group peptidase, beta-lactamase class C family); SHN52590.1 (Hypothetical protein)
Mixed, incl. Blockage of phagosome acidification, and Bile acid:sodium symporter/arsenical resistance protein Acr3: SHN55815.1 (Hypothetical protein); SHN55818.1 (Transcriptional regulator, ArsR family); SHN55825.1 (Catechol 2,3-dioxygenase); SHN55829.1 (Protein-tyrosine-phosphatase); SHN55840.1 (Arsenite transporter, ACR3 family)
Homologous recombination, and Nucleotide excision repair: rnhB (RNase HII); uvrC (Excinuclease ABC subunit C); mutL (DNA mismatch repair protein MutL); dnaG (DNA primase); SHN49377.1 (Exonuclease RecJ); dnaE2 (Error-prone DNA polymerase); SHN49670.1 (ATP-dependent DNA helicase RecG); mfd (Transcription-repair coupling factor); SHN49796.1 (DNA helicase/exodeoxyribonuclease V, subunit A); topA (DNA topoisomerase I); SHN50707.1 (Single-strand binding protein); priA (Replication restart DNA helicase PriA); SHN52893.1 (DNA polymerase III, chi subunit); uvrB (Excinuclease ABC subunit B); lexA (Repressor LexA); SHN54037.1 (DNA polymerase III, delta prime subunit); SHN55184.1 (Conjugative relaxase domain-containing protein, TrwC/TraI family); SHN55214.1 (Single-strand binding protein); SHN56071.1 (DNA polymerase III, delta subunit); rnhA (RNase HI); dnaA (Chromosomal replication initiator protein DnaA); polA (DNA polymerase I); mutS (DNA mismatch repair protein MutS); SHN57957.1 (ATP-dependent DNA helicase, Rep family); SHN58226.1 (DNA polymerase III, beta subunit); SHN58483.1 (DNA polymerase III, alpha subunit); SHN58992.1 (DNA translocase FtsK); dinB (DNA polymerase-4); dnaX (DNA polymerase-3 subunit gamma/tau); recA (Recombination protein RecA); uvrA (Excinuclease ABC subunit A); dnaQ (DNA polymerase-3 subunit epsilon); SHN63255.1 (Replicative DNA helicase); SHN63323.1 (ATP-dependent DNA helicase RecQ)
Phosphate ion transport: SHN49391.1 (Phosphate ABC transporter membrane protein 1, PhoT family); SHN49395.1 (Phosphate ABC transporter membrane protein 2, PhoT family); pstB (Phosphate ABC transporter ATP-binding protein, PhoT family); SHN49409.1 (Phosphate transport system protein); SHN58957.1 (Phosphate ABC transporter substrate-binding protein, PhoT family)
DNA repair, and DNA duplex unwinding: uvrC (Excinuclease ABC subunit C); mutL (DNA mismatch repair protein MutL); SHN49670.1 (ATP-dependent DNA helicase RecG); mfd (Transcription-repair coupling factor); SHN49796.1 (DNA helicase/exodeoxyribonuclease V, subunit A); topA (DNA topoisomerase I); uvrB (Excinuclease ABC subunit B); lexA (Repressor LexA); SHN55184.1 (Conjugative relaxase domain-containing protein, TrwC/TraI family); polA (DNA polymerase I); mutS (DNA mismatch repair protein MutS); SHN57957.1 (ATP-dependent DNA helicase, Rep family); SHN58226.1 (DNA polymerase III, beta subunit); dinB (DNA polymerase-4); recA (Recombination protein RecA); uvrA (Excinuclease ABC subunit A); SHN63323.1 (ATP-dependent DNA helicase RecQ)
Mixed, incl. Beta-lactamase activity, and Proteasome: SHN53003.1 (Two component transcriptional regulator, LuxR family); SHN53006.1 (Putative proteasome-type protease); SHN53012.1 (Transglutaminase-like enzyme, putative cysteine protease); SHN53016.1 (Uncharacterized conserved protein, Alpha-E superfamily); SHN53020.1 (Uncharacterized conserved protein, circularly permuted ATPgrasp superf); SHN53027.1 (Alpha/beta hydrolase family protein); SHN53031.1 (Protein of unknown function); SHN53038.1 (Carboxypeptidase C (cathepsin A)); SHN53043.1 (Hypothetical protein); SHN58778.1 (Hypothetical protein); SHN58781.1 (Hypothetical protein); SHN58786.1 (Hypothetical protein); SHN58789.1 (Hypothetical protein); SHN58794.1 (Sel1 repeat-containing protein)
ATP-dependent activity, acting on DNA, and DNA-directed DNA polymerase: mutL (DNA mismatch repair protein MutL); SHN49796.1 (DNA helicase/exodeoxyribonuclease V, subunit A); topA (DNA topoisomerase I); lexA (Repressor LexA); SHN55184.1 (Conjugative relaxase domain-containing protein, TrwC/TraI family); polA (DNA polymerase I); mutS (DNA mismatch repair protein MutS); SHN57957.1 (ATP-dependent DNA helicase, Rep family); SHN58226.1 (DNA polymerase III, beta subunit); dinB (DNA polymerase-4); recA (Recombination protein RecA); SHN63323.1 (ATP-dependent DNA helicase RecQ)
Mixed, incl. Proteasome, and Glutamate-cysteine ligase activity: SHN53006.1 (Putative proteasome-type protease); SHN53012.1 (Transglutaminase-like enzyme, putative cysteine protease); SHN53016.1 (Uncharacterized conserved protein, Alpha-E superfamily); SHN53020.1 (Uncharacterized conserved protein, circularly permuted ATPgrasp superf); SHN53027.1 (Alpha/beta hydrolase family protein); SHN53031.1 (Protein of unknown function)
Beta-lactamase activity, and Lon protease, N-terminal domain: SHN58778.1 (Hypothetical protein); SHN58781.1 (Hypothetical protein); SHN58786.1 (Hypothetical protein); SHN58789.1 (Hypothetical protein); SHN58794.1 (Sel1 repeat-containing protein)
Mixed, incl. Mismatched DNA binding, and DNA helicase activity: mutL (DNA mismatch repair protein MutL); topA (DNA topoisomerase I); polA (DNA polymerase I); mutS (DNA mismatch repair protein MutS); SHN57957.1 (ATP-dependent DNA helicase, Rep family); SHN58226.1 (DNA polymerase III, beta subunit); SHN63323.1 (ATP-dependent DNA helicase RecQ)
Mixed, incl. GIY-YIG catalytic domain: SHN61599.1 (GIY-YIG catalytic domain-containing protein); SHN61604.1 (TIGR00341 family protein); SHN61607.1 (Uncharacterized conserved protein YaaN involved in tellurite resistanc); SHN61614.1 (Hypothetical protein); SHN61618.1 (Putative polyhydroxyalkanoic acid system protein (PHA_gran_rgn))
Mixed, incl. Queuosine salvage, and Nucleoside transport: SHN51846.1 (Hypothetical protein); SHN55803.1 (Transposase); SHN55808.1 (Amidohydrolase family protein); SHN61646.1 (Isopenicillin N synthase); SHN61651.1 (Concentrative nucleoside transporter, CNT family); SHN61655.1 (Hypothetical protein); SHN61660.1 (Membrane-bound inhibitor of C-type lysozyme); SHN61667.1 (Hypothetical protein); SHN61672.1 (Hypothetical protein); SHN61676.1 (Hypothetical protein); SHN61685.1 (Transposase)
Mixed, incl. Queuosine salvage, and Nucleoside transport: SHN51846.1 (Hypothetical protein); SHN61646.1 (Isopenicillin N synthase); SHN61651.1 (Concentrative nucleoside transporter, CNT family); SHN61655.1 (Hypothetical protein); SHN61660.1 (Membrane-bound inhibitor of C-type lysozyme); SHN61667.1 (Hypothetical protein)
Mostly uncharacterized, incl. External side of plasma membrane, and Sigma-70, region 4: SHN49100.1 (Hypothetical protein); SHN49103.1 (Putative Holin-X, holin superfamily III); SHN49106.1 (Hypothetical protein); SHN49112.1 (Hypothetical protein); SHN49115.1 (Protein of unknown function); SHN49121.1 (Acetyltransferase, GNAT family); SHN60386.1 (Hypothetical protein); SHN60391.1 (Hypothetical protein); SHN60395.1 (RNA polymerase sigma-70 factor, ECF subfamily); SHN60409.1 (Hypothetical protein); SHN60417.1 (Hypothetical protein)
Mixed, incl. Acetyltransferase (GNAT) domain, and Inositol phosphate metabolic process: SHN49100.1 (Hypothetical protein); SHN49103.1 (Putative Holin-X, holin superfamily III); SHN49106.1 (Hypothetical protein); SHN49112.1 (Hypothetical protein); SHN49115.1 (Protein of unknown function); SHN49121.1 (Acetyltransferase, GNAT family)
Mixed, incl. External side of plasma membrane, and Sigma-70, region 4: SHN60386.1 (Hypothetical protein); SHN60391.1 (Hypothetical protein); SHN60395.1 (RNA polymerase sigma-70 factor, ECF subfamily); SHN60409.1 (Hypothetical protein); SHN60417.1 (Hypothetical protein)
Mixed, incl. Amyloid fibril formation, and PGBD superfamily: SHN51029.1 (Hypothetical protein); SHN51034.1 (Hypothetical protein); SHN51038.1 (Hypothetical protein); SHN52374.1 (Hypothetical protein); SHN52377.1 (Putative peptidoglycan binding domain-containing protein); SHN52383.1 (Hypothetical protein); SHN52387.1 (Hypothetical protein); SHN52391.1 (Hypothetical protein); SHN52395.1 (Hypothetical protein); SHN52398.1 (Hypothetical protein); SHN52401.1 (DNA-binding transcriptional regulator, CsgD family); SHN59670.1 (Hypothetical protein); SHN59676.1 (Hypothetical protein); SHN62495.1 (SnoaL-like domain-containing protein); SHN62500.1 (Omega-6 fatty acid desaturase (delta-12 desaturase))
Mixed, incl. Amyloid fibril formation, and PGBD superfamily: SHN52374.1 (Hypothetical protein); SHN52377.1 (Putative peptidoglycan binding domain-containing protein); SHN52383.1 (Hypothetical protein); SHN52387.1 (Hypothetical protein); SHN52391.1 (Hypothetical protein); SHN52395.1 (Hypothetical protein); SHN52398.1 (Hypothetical protein)
Mixed, incl. Fatty acid desaturase, and SnoaL-like domain: SHN51029.1 (Hypothetical protein); SHN51034.1 (Hypothetical protein); SHN51038.1 (Hypothetical protein); SHN59670.1 (Hypothetical protein); SHN59676.1 (Hypothetical protein); SHN62495.1 (SnoaL-like domain-containing protein); SHN62500.1 (Omega-6 fatty acid desaturase (delta-12 desaturase))
Mixed, incl. Aspartyl/glutamyl-tRNA amidotransferase subunit B-like, and cob(I)yrinic acid a,c-diamide adenosyltransferase activity: SHN49137.1 (Hypothetical protein); SHN49146.1 (Hypothetical protein); SHN55148.1 (N-6 DNA Methylase); SHN55152.1 (Hypothetical protein); SHN55157.1 (Hypothetical protein); SHN55162.1 (Hypothetical protein); SHN55166.1 (Hypothetical protein); SHN57433.1 (ATP:cob(I)alamin adenosyltransferase); SHN57440.1 (Hypothetical protein); SHN57448.1 (5-methylcytosine-specific restriction endonuclease McrA)
Mixed, incl. Aspartyl/glutamyl-tRNA amidotransferase subunit B-like, and cob(I)yrinic acid a,c-diamide adenosyltransferase activity: SHN49137.1 (Hypothetical protein); SHN49146.1 (Hypothetical protein); SHN57433.1 (ATP:cob(I)alamin adenosyltransferase); SHN57440.1 (Hypothetical protein); SHN57448.1 (5-methylcytosine-specific restriction endonuclease McrA)
Mixed, incl. DNA alkylation, and Extracellular region: SHN55148.1 (N-6 DNA Methylase); SHN55152.1 (Hypothetical protein); SHN55157.1 (Hypothetical protein); SHN55162.1 (Hypothetical protein); SHN55166.1 (Hypothetical protein)
Mixed, incl. DNA integration, and Transposase: SHN49019.1 (Winged helix-turn helix); SHN49060.1 (Hypothetical protein); SHN49064.1 (Putative addiction module killer protein); SHN49072.1 (Phage integrase family protein); SHN50222.1 (Transposase); SHN50578.1 (Transposase); SHN50582.1 (IclR helix-turn-helix domain-containing protein); SHN50591.1 (Integrase); SHN51046.1 (DNA (cytosine-5)-methyltransferase 1); SHN51054.1 (Hypothetical protein); SHN51056.1 (Hypothetical protein); SHN51062.1 (Hypothetical protein); SHN51065.1 (Hypothetical protein); SHN52213.1 (DDE superfamily endonuclease); SHN52219.1 (Hypothetical protein); SHN53487.1 (Winged helix-turn helix); SHN54380.1 (DDE superfamily endonuclease); SHN54692.1 (Transposase); SHN55278.1 (Phage integrase family protein); SHN55529.1 (Hypothetical protein); SHN55531.1 (Transposase); SHN57517.1 (Transposase IS116/IS110/IS902 family protein); SHN57665.1 (Transposase IS66 family protein); SHN59107.1 (Transposase); SHN59112.1 (Transposase); SHN59324.1 (Integrase core domain-containing protein); SHN59856.1 (Integrase); SHN60142.1 (Integrase core domain-containing protein); SHN60324.1 (Integrase core domain-containing protein); SHN60937.1 (Hypothetical protein); SHN61171.1 (Transposase); SHN61873.1 (Integrase core domain-containing protein); SHN61876.1 (Protein of unknown function); SHN63004.1 (Integrase core domain-containing protein); SHN63765.1 (Integrase core domain-containing protein); SHN64797.1 (IS66 C-terminal element); SHN64802.1 (Hypothetical protein); SHN64805.1 (LysR substrate binding domain-containing protein); SHN64815.1 (Hypothetical protein); SHN65037.1 (Transposase); SHN65116.1 (Integrase core domain-containing protein); SHN65329.1 (Integrase core domain-containing protein)
Mixed, incl. DNA integration, and IS66 C-terminal element: SHN49019.1 (Winged helix-turn helix); SHN49060.1 (Hypothetical protein); SHN49064.1 (Putative addiction module killer protein); SHN49072.1 (Phage integrase family protein); SHN50591.1 (Integrase); SHN51046.1 (DNA (cytosine-5)-methyltransferase 1); SHN51054.1 (Hypothetical protein); SHN51056.1 (Hypothetical protein); SHN51062.1 (Hypothetical protein); SHN51065.1 (Hypothetical protein); SHN52213.1 (DDE superfamily endonuclease); SHN52219.1 (Hypothetical protein); SHN53487.1 (Winged helix-turn helix); SHN54380.1 (DDE superfamily endonuclease); SHN55278.1 (Phage integrase family protein); SHN57517.1 (Transposase IS116/IS110/IS902 family protein); SHN57665.1 (Transposase IS66 family protein); SHN59107.1 (Transposase); SHN59112.1 (Transposase); SHN59856.1 (Integrase); SHN60937.1 (Hypothetical protein); SHN64797.1 (IS66 C-terminal element); SHN64802.1 (Hypothetical protein)
DNA integration, and IS66 C-terminal element: SHN49019.1 (Winged helix-turn helix); SHN49060.1 (Hypothetical protein); SHN49064.1 (Putative addiction module killer protein); SHN49072.1 (Phage integrase family protein); SHN50591.1 (Integrase); SHN52213.1 (DDE superfamily endonuclease); SHN52219.1 (Hypothetical protein); SHN53487.1 (Winged helix-turn helix); SHN54380.1 (DDE superfamily endonuclease); SHN55278.1 (Phage integrase family protein); SHN57517.1 (Transposase IS116/IS110/IS902 family protein); SHN57665.1 (Transposase IS66 family protein); SHN59107.1 (Transposase); SHN59112.1 (Transposase); SHN59856.1 (Integrase); SHN64797.1 (IS66 C-terminal element); SHN64802.1 (Hypothetical protein)
Mixed, incl. DDE transposase sub-family, and IS66 C-terminal element: SHN49019.1 (Winged helix-turn helix); SHN52213.1 (DDE superfamily endonuclease); SHN52219.1 (Hypothetical protein); SHN53487.1 (Winged helix-turn helix); SHN54380.1 (DDE superfamily endonuclease); SHN57517.1 (Transposase IS116/IS110/IS902 family protein); SHN57665.1 (Transposase IS66 family protein); SHN59107.1 (Transposase); SHN59112.1 (Transposase); SHN64797.1 (IS66 C-terminal element); SHN64802.1 (Hypothetical protein)
Helix-turn-helix domain, and DDE transposase sub-family: SHN49019.1 (Winged helix-turn helix); SHN53487.1 (Winged helix-turn helix); SHN54380.1 (DDE superfamily endonuclease); SHN59107.1 (Transposase); SHN59112.1 (Transposase)
Integrase, DNA-binding domain, and Pfam phage integrase family: SHN49060.1 (Hypothetical protein); SHN49064.1 (Putative addiction module killer protein); SHN49072.1 (Phage integrase family protein); SHN50591.1 (Integrase); SHN55278.1 (Phage integrase family protein); SHN59856.1 (Integrase)
Mixed, incl. Mismatch repair, and DNA-methyltransferase activity: SHN51046.1 (DNA (cytosine-5)-methyltransferase 1); SHN51054.1 (Hypothetical protein); SHN51056.1 (Hypothetical protein); SHN51062.1 (Hypothetical protein); SHN51065.1 (Hypothetical protein)
DDE transposase retroviral integrase sub-family, and Transposase: SHN50222.1 (Transposase); SHN50578.1 (Transposase); SHN50582.1 (IclR helix-turn-helix domain-containing protein); SHN54692.1 (Transposase); SHN55529.1 (Hypothetical protein); SHN55531.1 (Transposase); SHN59324.1 (Integrase core domain-containing protein); SHN60142.1 (Integrase core domain-containing protein); SHN60324.1 (Integrase core domain-containing protein); SHN61171.1 (Transposase); SHN63004.1 (Integrase core domain-containing protein); SHN63765.1 (Integrase core domain-containing protein); SHN64815.1 (Hypothetical protein); SHN65037.1 (Transposase); SHN65116.1 (Integrase core domain-containing protein); SHN65329.1 (Integrase core domain-containing protein)
DDE transposase retroviral integrase sub-family, and Transposase: SHN50222.1 (Transposase); SHN54692.1 (Transposase); SHN59324.1 (Integrase core domain-containing protein); SHN60142.1 (Integrase core domain-containing protein); SHN60324.1 (Integrase core domain-containing protein); SHN61171.1 (Transposase); SHN63004.1 (Integrase core domain-containing protein); SHN63765.1 (Integrase core domain-containing protein); SHN64815.1 (Hypothetical protein); SHN65037.1 (Transposase); SHN65329.1 (Integrase core domain-containing protein)
DDE transposase retroviral integrase sub-family, and Transposase: SHN50222.1 (Transposase); SHN54692.1 (Transposase); SHN60142.1 (Integrase core domain-containing protein); SHN60324.1 (Integrase core domain-containing protein); SHN63765.1 (Integrase core domain-containing protein); SHN65329.1 (Integrase core domain-containing protein)
DNA excision, and ATP-dependent DNA helicase RecG/Transcription-repair-coupling factor: uvrC (Excinuclease ABC subunit C); SHN49670.1 (ATP-dependent DNA helicase RecG); mfd (Transcription-repair coupling factor); uvrB (Excinuclease ABC subunit B); uvrA (Excinuclease ABC subunit A)
DNA polymerase activity, and Single-stranded DNA-binding protein: rnhB (RNase HII); SHN49377.1 (Exonuclease RecJ); dnaE2 (Error-prone DNA polymerase); SHN50707.1 (Single-strand binding protein); priA (Replication restart DNA helicase PriA); SHN52893.1 (DNA polymerase III, chi subunit); SHN54037.1 (DNA polymerase III, delta prime subunit); SHN55214.1 (Single-strand binding protein); SHN56071.1 (DNA polymerase III, delta subunit); rnhA (RNase HI); SHN58483.1 (DNA polymerase III, alpha subunit); dnaX (DNA polymerase-3 subunit gamma/tau); dnaQ (DNA polymerase-3 subunit epsilon)
